AMP biosynthesis via salvage pathway in Streptomonospora litoralis

Class: Purine metabolism. Proteins placed by automatic annotation (unreviewed entries).

Sub-pathway: AMP from ADP
Step 1 of 1: adenylate kinase (EC 2.7.4.3). Genes: adk (EKD16_20925, A0A4P6Q9J6)
  AMP + ATP = 2 ADP [RHEA:12973]

Sub-pathway: AMP from adenine
Step 1 of 1: adenine phosphoribosyltransferase (EC 2.4.2.7). Genes: apt (EKD16_16710, A0A4P6Q6S3)
  AMP + diphosphate = 5-phospho-alpha-D-ribose 1-diphosphate + adenine [RHEA:16609]
